Citrate cycle (TCA cycle) - Naumovozyma castellii
KEGG pathway ncs00020
Organism: Naumovozyma castellii (Eukaryotes > Fungi > Ascomycetes > Saccharomycetes)
Derived from the reference map by orthology, which does not show that the pathway is active here.
Class: Metabolism > Carbohydrate metabolism

The citrate cycle (TCA cycle, Krebs cycle) is an important aerobic pathway for the final steps of the oxidation of carbohydrates and fatty acids. The cycle starts with acetyl-CoA, the activated form of acetate, derived from glycolysis and pyruvate oxidation for carbohydrates and from beta oxidation of fatty acids. The two-carbon acetyl group in acetyl-CoA is transferred to the four-carbon compound of oxaloacetate to form the six-carbon compound of citrate. In a series of reactions two carbons in citrate are oxidized to CO2 and the reaction pathway supplies NADH for use in the oxidative phosphorylation and other metabolic processes. The pathway also supplies important precursor metabolites including 2-oxoglutarate. At the end of the cycle the remaining four-carbon part is transformed back to oxaloacetate. According to the genome sequence data, many organisms seem to lack genes for the full cycle, but contain genes for specific segments.

Citrate cycle (TCA cycle, Krebs cycle) (module M00009, complete in this genome):
Step 1: Acetyl-CoA + Oxaloacetate <=> Citrate. Citrate + CoA <=> Acetyl-CoA + H2O + Oxaloacetate (R00351, EC 2.3.3.1). Catalysed by citrate synthase: NCAS0B04750 (NCAS_0B04750), NCAS0C05050 (NCAS_0C05050).
Step 2: Citrate <=> Isocitrate. Citrate <=> cis-Aconitate + H2O (R01325, EC 4.2.1.3). Catalysed by aconitate hydratase: NCAS0A05920 (NCAS_0A05920). Then: Isocitrate <=> cis-Aconitate + H2O (R01900, EC 4.2.1.3). Catalysed by aconitate hydratase: NCAS0A05920. Alternatively: Citrate <=> Isocitrate (R01324, EC 4.2.1.3). Catalysed by aconitate hydratase: NCAS0A05920.
Step 3: Isocitrate => 2-Oxoglutarate. Isocitrate + NADP+ <=> Oxalosuccinate + NADPH + H+ (R01899, EC 1.1.1.42). Catalysed by isocitrate dehydrogenase: NCAS0A02510 (NCAS_0A02510), NCAS0A08720 (NCAS_0A08720), NCAS0G03620 (NCAS_0G03620). Then: Oxalosuccinate <=> 2-Oxoglutarate + CO2 (R00268, EC 1.1.1.42). Catalysed by isocitrate dehydrogenase: NCAS0A02510, NCAS0A08720, NCAS0G03620. Alternatively: Isocitrate + NADP+ <=> 2-Oxoglutarate + CO2 + NADPH + H+ (R00267, EC 1.1.1.42). Catalysed by isocitrate dehydrogenase: NCAS0A02510, NCAS0A08720, NCAS0G03620. Alternatively: Isocitrate + NAD+ <=> 2-Oxoglutarate + CO2 + NADH + H+ (R00709, EC 1.1.1.41). Catalysed by isocitrate dehydrogenase (NAD+): NCAS0B06290 (NCAS_0B06290), NCAS0H02250 (NCAS_0H02250).
Step 4: 2-Oxoglutarate + Enzyme N6-(lipoyl)lysine => [Dihydrolipoyllysine-residue succinyltransferase] S-succinyldihydrolipoyllysine. 2-Oxoglutarate + Thiamin diphosphate <=> 3-Carboxy-1-hydroxypropyl-ThPP + CO2 (R00621, EC 1.2.4.2). Catalysed by 2-oxoglutarate dehydrogenase E1 component: NCAS0B06520 (NCAS_0B06520). Then: 3-Carboxy-1-hydroxypropyl-ThPP + Enzyme N6-(lipoyl)lysine <=> [Dihydrolipoyllysine-residue succinyltransferase] S-succinyldihydrolipoyllysine + Thiamin diphosphate (R03316, EC 1.2.4.2). Catalysed by 2-oxoglutarate dehydrogenase E1 component: NCAS0B06520. Alternatively: 2-Oxoglutarate + Enzyme N6-(lipoyl)lysine <=> [Dihydrolipoyllysine-residue succinyltransferase] S-succinyldihydrolipoyllysine + CO2 (R01700, EC 1.2.4.2). Catalysed by 2-oxoglutarate dehydrogenase E1 component: NCAS0B06520.
Step 5: [Dihydrolipoyllysine-residue succinyltransferase] S-succinyldihydrolipoyllysine <=> Succinyl-CoA + Enzyme N6-(dihydrolipoyl)lysine. Succinyl-CoA + Enzyme N6-(dihydrolipoyl)lysine <=> CoA + [Dihydrolipoyllysine-residue succinyltransferase] S-succinyldihydrolipoyllysine (R02570, EC 2.3.1.61). Catalysed by 2-oxoglutarate dehydrogenase E2 component (dihydrolipoamide succinyltransferase): NCAS0B03620 (NCAS_0B03620).
Step 6: Enzyme N6-(dihydrolipoyl)lysine <=> Enzyme N6-(lipoyl)lysine. Enzyme N6-(dihydrolipoyl)lysine + NAD+ <=> Enzyme N6-(lipoyl)lysine + NADH + H+ (R07618, EC 1.8.1.4). Catalysed by dihydrolipoyl dehydrogenase: NCAS0J00500 (NCAS_0J00500).
Step 7: Succinyl-CoA <=> Succinate. GTP + Succinate + CoA <=> GDP + Orthophosphate + Succinyl-CoA (R00432, EC 6.2.1.4). Catalysed by succinyl-CoA synthetase alpha subunit: NCAS0H02300 (NCAS_0H02300); succinyl-CoA synthetase beta subunit: NCAS0E03800 (NCAS_0E03800). Alternatively: ITP + Succinate + CoA <=> IDP + Orthophosphate + Succinyl-CoA (R00727, EC 6.2.1.4). Catalysed by succinyl-CoA synthetase alpha subunit: NCAS0H02300; succinyl-CoA synthetase beta subunit: NCAS0E03800.
Step 8: Succinate <=> Fumarate. Quinone + Succinate <=> Hydroquinone + Fumarate (R02164, EC 1.3.5.1). Catalysed by succinate dehydrogenase (ubiquinone) flavoprotein subunit: NCAS0F02320 (NCAS_0F02320); succinate dehydrogenase (ubiquinone) iron-sulfur subunit: NCAS0A02980 (NCAS_0A02980), NCAS0C05870 (NCAS_0C05870); succinate dehydrogenase (ubiquinone) cytochrome b560 subunit: NCAS0A04200 (NCAS_0A04200); succinate dehydrogenase (ubiquinone) membrane anchor subunit: NCAS0B03140 (NCAS_0B03140).
Step 9: Fumarate <=> (S)-Malate. (S)-Malate <=> Fumarate + H2O (R01082, EC 4.2.1.2). Catalysed by fumarate hydratase, class II: NCAS0D02620 (NCAS_0D02620).
Step 10: (S)-Malate <=> Oxaloacetate. (S)-Malate + NAD+ <=> Oxaloacetate + NADH + H+ (R00342, EC 1.1.1.37). Catalysed by malate dehydrogenase: NCAS0A04020 (NCAS_0A04020), NCAS0C04560 (NCAS_0C04560), NCAS0H03320 (NCAS_0H03320).

Pyruvate oxidation, pyruvate => acetyl-CoA (module M00307, complete in this genome):
Step 1: Pyruvate + Thiamin diphosphate => 2-(alpha-Hydroxyethyl)thiamine diphosphate. Pyruvate + Thiamin diphosphate <=> 2-(alpha-Hydroxyethyl)thiamine diphosphate + CO2 (R00014, EC 1.2.4.1). Catalysed by pyruvate dehydrogenase E1 component subunit alpha: NCAS0B04930 (NCAS_0B04930); pyruvate dehydrogenase E1 component subunit beta: NCAS0H01420 (NCAS_0H01420).
Step 2: 2-(alpha-Hydroxyethyl)thiamine diphosphate + Enzyme N6-(lipoyl)lysine <=> [Dihydrolipoyllysine-residue acetyltransferase] S-acetyldihydrolipoyllysine + Thiamin diphosphate (R03270, EC 1.2.4.1). Catalysed by pyruvate dehydrogenase E1 component subunit alpha: NCAS0B04930; pyruvate dehydrogenase E1 component subunit beta: NCAS0H01420.
Step 3: [Dihydrolipoyllysine-residue acetyltransferase] S-acetyldihydrolipoyllysine <=> Acetyl-CoA + Enzyme N6-(dihydrolipoyl)lysine. Acetyl-CoA + Enzyme N6-(dihydrolipoyl)lysine <=> CoA + [Dihydrolipoyllysine-residue acetyltransferase] S-acetyldihydrolipoyllysine (R02569, EC 2.3.1.12). Catalysed by pyruvate dehydrogenase E2 component (dihydrolipoyllysine-residue acetyltransferase): NCAS0G02900 (NCAS_0G02900).
  Alternative to steps 1-3: Pyruvate => Acetyl-CoA. Pyruvate + CoA + NAD+ <=> Acetyl-CoA + CO2 + NADH + H+ (R00209, EC 1.2.1.104). Catalysed by pyruvate dehydrogenase E1 component subunit alpha: NCAS0B04930; pyruvate dehydrogenase E1 component subunit beta: NCAS0H01420; dihydrolipoyl dehydrogenase: NCAS0J00500; pyruvate dehydrogenase E2 component (dihydrolipoyllysine-residue acetyltransferase): NCAS0G02900.
Step 4: Enzyme N6-(dihydrolipoyl)lysine <=> Enzyme N6-(lipoyl)lysine. Reaction R07618 (NCAS0J00500), as in step 6 of module M00009.

Further reactions:
  Oxaloacetate => Phosphoenolpyruvate. ATP + Oxaloacetate <=> ADP + Phosphoenolpyruvate + CO2 (R00341, EC 4.1.1.49). Catalysed by phosphoenolpyruvate carboxykinase (ATP): NCAS0A03160 (NCAS_0A03160).
  Pyruvate => Oxaloacetate. ATP + Pyruvate + HCO3- <=> ADP + Orthophosphate + Oxaloacetate (R00344, EC 6.4.1.1). Catalysed by pyruvate carboxylase: NCAS0D03180 (NCAS_0D03180), NCAS0H01470 (NCAS_0H01470).

Compounds on the reference map, across all species:
Pyruvate; Acetyl-CoA; 2-Oxoglutarate; Oxaloacetate; Succinate; Thiamin diphosphate; Phosphoenolpyruvate; Succinyl-CoA; Fumarate; (S)-Malate; Citrate; Isocitrate; cis-Aconitate; 2-(alpha-Hydroxyethyl)thiamine diphosphate; Oxalosuccinate; 3-Carboxy-1-hydroxypropyl-ThPP; Enzyme N6-(lipoyl)lysine; Enzyme N6-(dihydrolipoyl)lysine; [Dihydrolipoyllysine-residue succinyltransferase] S-succinyldihydrolipoyllysine; [Dihydrolipoyllysine-residue acetyltransferase] S-acetyldihydrolipoyllysine

Modules complete in this genome:
  Citrate cycle, first carbon oxidation, oxaloacetate => 2-oxoglutarate (M00010)
  Citrate cycle, second carbon oxidation, 2-oxoglutarate => oxaloacetate (M00011)
  Gluconeogenesis, oxaloacetate => fructose-6P (M00003)
  Citrate cycle (TCA cycle, Krebs cycle) (M00009)
  Pyruvate oxidation, pyruvate => acetyl-CoA (M00307)

Related pathways:
  Glycolysis / Gluconeogenesis; Ascorbate and aldarate metabolism; Fatty acid biosynthesis; Fatty acid elongation; Fatty acid degradation; Oxidative phosphorylation; Arginine biosynthesis; Alanine, aspartate and glutamate metabolism; Valine, leucine and isoleucine degradation; Tyrosine metabolism; D-Amino acid metabolism; Glyoxylate and dicarboxylate metabolism
